Organism: Iodobacter fluviatilis. Proteins placed by automatic annotation (unreviewed entries).

Sub-pathway: glycine from L-threonine
Step 1 of 2: L-threonine 3-dehydrogenase (EC 1.1.1.103). Genes: tdh (C1H71_18125, A0A7G3GE41)
  L-threonine + NAD(+) = (2S)-2-amino-3-oxobutanoate + NADH + H(+) [RHEA:13161]
Step 2 of 2: glycine C-acetyltransferase (EC 2.3.1.29). Genes: kbl (C1H71_18130, A0A7G3GEB3)
  glycine + acetyl-CoA = (2S)-2-amino-3-oxobutanoate + CoA [RHEA:20736]

Pathway: L-threonine degradation via oxydo-reductase pathway (amino-acid degradation) in Iodobacter fluviatilis.
